Serine biosynthesis in Sphaerochaeta pleomorpha Grapes

Genome GCF_000236685.1 (Spirochaetota); 4 of 4 orthologous groups present.

- SerA, Phosphoglycerate dehydrogenase (COG0111; EC 1.1.1.95): SPIGRAPES_RS00615 (WP_014268839.1, 294 aa)
- SerC, Phosphoserine aminotransferase (COG1932; EC 2.6.1.52): SPIGRAPES_RS00620 (WP_014268840.1, 360 aa)
- SerB, Phosphoserine phosphatase (COG0560; EC 3.1.3.3): SPIGRAPES_RS03275 (WP_014269353.1, 223 aa), SPIGRAPES_RS05630 (WP_014269805.1, 201 aa)
- GlyA, Glycine/serine hydroxymethyltransferase (COG0112; EC 2.1.2.1): SPIGRAPES_RS13605 (WP_014271325.1, 507 aa)
